# Starch and sucrose metabolism - Moraxella catarrhalis 25239
KEGG pathway mcat00500
Organism: Moraxella catarrhalis 25239 (Prokaryotes > Bacteria > other Gammaproteobacteria > Moraxella)
Projected from a reference pathway through KEGG orthologs, so not all of it need apply to this organism.
Class: Metabolism > Carbohydrate metabolism

Reactions:
  D-Glucose 1-phosphate => UDP-glucose. UTP + D-Glucose 1-phosphate <=> Diphosphate + UDP-glucose (R00289, EC 2.7.7.9). Catalysed by UTP--glucose-1-phosphate uridylyltransferase: galU (MC25239_01722).
  D-Glucose 6-phosphate <=> D-Fructose 6-phosphate (R00771, EC 5.3.1.9). Catalysed by glucose-6-phosphate isomerase: pgi (MC25239_01721).
